Organism: Brachypodium distachyon
Source: BrachypodiumCyc table of 20230103 (computationally predicted pathway/genome database)

Reaction steps:
1. β-carotene <=> 9-cis-β-carotene (EC 5.2.1.14)
   enzyme: β-carotene isomerase, encoded by Bradi2g38433, Bradi3g13670, Bradi4g14990
2. 9-cis-β-carotene + dioxygen => 9-cis-10'-apo-β-carotenal + β-ionone (EC 1.13.11.68)
   enzyme: 9-cis-β-carotene 9',10'-cleavage dioxygenase, encoded by Bradi5g17657
3. 9-cis-10'-apo-β-carotenal + 2 dioxygen => carlactone + (2E,4E,6E)-7-hydroxy-4-methylhepta-2,4,6-trienal (EC 1.13.11.69)
   enzyme: 9-cis-10'-apo-β-carotenal cleavage dioxygenase, encoded by Bradi2g49670
4. carlactone + dioxygen + an oxidized electron carrier => carlactone carboxylate + a reduced two electron carrier + H+
   no enzyme is linked to this step in the database
5. carlactone carboxylate + an oxidized electron carrier + H+ => (+)-5-deoxystrigol + a reduced two electron carrier
   no enzyme is linked to this step in the database

Genes (5): Bradi2g38433, Bradi3g13670, Bradi4g14990, Bradi5g17657, Bradi2g49670

This is the pathway 5-deoxystrigol biosynthesis

Identifier: PWY-7101
Pathway class: Plant Hormone Biosynthesis
Linked pathways: β-carotene -> β-carotene biosynthesis
Evidence in the reference record: computational

Summary (from the reference record of this pathway):
General Background Strigolactones are plant hormones that stimulate the branching and growth of symbiotic arbuscular mycorrhizal fungi, but inhibit plant shoot branching. They promote the probability of establishment of a symbiotic association between the plant and the fungi. The first strigolactone ((+)-strigol) was described from Gossypium hirsutum (cotton) infected by the root parasitic weeds Striga (witchweed) (hence the name). It has been shown that the seeds of the parasites germinated only if they were exposed to stimulant molecules present in the root exudate of the host. Although the nature of strigol was not understood at the time, it was observed that it was active at hormonal levels [PMID 17780042]. Discovery of additional strigolactones from other plants followed, such as sorgolactone from Sorghum bicolor, alectrol from Vigna unguiculata and (+)-orobanchol from Trifolium pratense (red clover). The real purpose of strigolactones, which was understood 40 years after the discovery of strigol, is to promote the formation of symbiotic associations known as arbuscular mycorrhiza, which consist of close interaction between the plants roots and Glomeromycota fungi [PMID 15944706, 16574693]. Arbuscular mycorrhiza, which are found in more than 80% of higher plant species, are one of the most ancient symbioses of land plants. The fungi acquire and deliver nutrients to the plants, which in return provide the fungi with carbohydrates produced by photosynthesis [PMID 15944687]. The lactones induce extensive hyphal branching in germinating spores of the fungi, which increases the chance of contact with the root and subsequently infecting it. The branching phenomenon has been known for more than 30 years before the identity of the chemical signal that promotes it has been traced to strigolactone. Since strigolactones are very labile and active at concentrations as low as picomolar, they are active only in close proximity to potential host roots, ensuring successful interaction between the fungi and the roots. About This Pathway Although the involvement of several dioxygenases in the pathway has been found earlier, full understanding of the earlier steps of the pathway leading to strigolactones biosynthesis was obtained only in 2012 [PMID 22422982]. The first committed step is catalyzed by a β-carotene isomerase, which converts the all-trans version of β-carotene to 9-cis-β-carotene. A dioxygenase, encoded by the CCD7 gene, cleaves this molecule between the 10' and 9' positions, producing 9-cis-10'-apo-β-carotenal (and releasing β-ionone). The key enzyme of the pathway, encoded by the CCD8 gene, catalyzes a complex reaction that involves the incorporation of two oxygen molecules and complete rearrangement, resulting in carlactone, a precursor of strigolactones that already contains some of the important structural features [PMID 22422982]. While the later steps of the pathway are not known yet, it has been proposed that only two additional steps may be necessary to obtain the synthesis of (+)-5-deoxystrigol [PMID 22422982].
